# Spliceosome - Pteronotus mesoamericanus (Parnell's mustached bat)
KEGG pathway ppam03040
Organism: Pteronotus mesoamericanus (Parnell's mustached bat) (Eukaryotes > Animals > Mammals > Chiroptera)
Projected from a reference pathway through KEGG orthologs, so not all of it need apply to this organism.
Class: Genetic Information Processing > Transcription

[Genes]
  129063758: LOW QUALITY PROTEIN: heat shock cognate 71 kDa protein-like [K03283]
  129066979: heat shock 70 kDa protein 1-like [K03283]
  129067324: heat shock 70 kDa protein 1 [K03283]
  HSPA8 (129075387): heat shock cognate 71 kDa protein [K03283]
  129082353: LOW QUALITY PROTEIN: heat shock cognate 71 kDa protein-like [K03283]
  129083074: LOW QUALITY PROTEIN: heat shock cognate 71 kDa protein-like [K03283]
  129085414: LOW QUALITY PROTEIN: heat shock cognate 71 kDa protein-like [K03283]
  129085732: LOW QUALITY PROTEIN: heat shock cognate 71 kDa protein-like [K03283]
  SNW1 (129065861): SNW domain-containing protein 1 [K06063]
  PPIE (129069337): peptidyl-prolyl isomerase E (cyclophilin E) [K09564; EC 5.2.1.8]
  129064430: peptidyl-prolyl isomerase H (cyclophilin H) [K09567; EC 5.2.1.8]
  PPIH (129069361): peptidyl-prolyl isomerase H (cyclophilin H) [K09567; EC 5.2.1.8]
  PRPF19 (129062720): pre-mRNA-processing factor 19 [K10599; EC 2.3.2.27]
  SNRPB (129070806): small nuclear ribonucleoprotein B and B' [K11086]
  129065146: small nuclear ribonucleoprotein D1 [K11087]
  SNRPD1 (129078633): small nuclear ribonucleoprotein D1 [K11087]
  129069422: small nuclear ribonucleoprotein D3 [K11088]
  SNRPD3 (129086360): small nuclear ribonucleoprotein D3 [K11088]
  SNRPA (129076683): U1 small nuclear ribonucleoprotein A [K11091]
  SNRPA1 (129061242): U2 small nuclear ribonucleoprotein A' [K11092]
  SNRNP70 (129082921): U1 small nuclear ribonucleoprotein 70kDa [K11093]
  SNRPC (129067402): U1 small nuclear ribonucleoprotein C [K11095]
  129078424: U1 small nuclear ribonucleoprotein C [K11095]
  129075981: small nuclear ribonucleoprotein D2 [K11096]
  SNRPD2 (129082754): small nuclear ribonucleoprotein D2 [K11096]
  SNRPF (129071280): small nuclear ribonucleoprotein F [K11098]
  SART1 (129068565): U4/U6.U5 tri-snRNP-associated protein 1 [K11984]
  LSM2 (129067323): U6 snRNA-associated Sm-like protein LSm2 [K12621]
  LSM3 (129088451): U6 snRNA-associated Sm-like protein LSm3 [K12622]
  LSM4 (129074973): U6 snRNA-associated Sm-like protein LSm4 [K12623]
  LSM5 (129068839): U6 snRNA-associated Sm-like protein LSm5 [K12624]
  LSM6 (129088486): U6 snRNA-associated Sm-like protein LSm6 [K12625]
  LSM7 (129081147): U6 snRNA-associated Sm-like protein LSm7 [K12626]
  LSM8 (129063467): U6 snRNA-associated Sm-like protein LSm8 [K12627]
  PRPF4 (129079333): U4/U6 small nuclear ribonucleoprotein PRP4 [K12662]
  PPIL1 (129067421): peptidyl-prolyl cis-trans isomerase-like 1 [K12733; EC 5.2.1.8]
  129082196: peptidyl-prolyl cis-trans isomerase-like 1 [K12733; EC 5.2.1.8]
  HNRNPA3 (129061833): heterogeneous nuclear ribonucleoprotein A3 isoform X1 [K12741]
  129064035: LOW QUALITY PROTEIN: heterogeneous nuclear ribonucleoprotein A1-like [K12741]
  129071055: LOW QUALITY PROTEIN: heterogeneous nuclear ribonucleoprotein A1-like 3 [K12741]
  129074866: heterogeneous nuclear ribonucleoprotein A3-like [K12741]
  129081067: LOW QUALITY PROTEIN: heterogeneous nuclear ribonucleoprotein A1-like 3 [K12741]
  DDX46 (129066676): ATP-dependent RNA helicase DDX46/PRP5 [K12811; EC 5.6.2.7]
  DDX39B (129067303): ATP-dependent RNA helicase UAP56/SUB2 [K12812; EC 5.6.2.7]
  DHX16 (129067286): pre-mRNA-splicing factor ATP-dependent RNA helicase DHX16 [K12813; EC 5.6.2.6]
  DHX38 (129075226): pre-mRNA-splicing factor ATP-dependent RNA helicase DHX38/PRP16 [K12815; EC 5.6.2.6]
  CDC40 (129067699): pre-mRNA-processing factor 17 [K12816]
  129087225: pre-mRNA-splicing factor 18 isoform X1 [K12817]
  DHX8 (129086596): ATP-dependent RNA helicase DHX8/PRP22 [K12818; EC 5.6.2.6]
  SLU7 (129066503): pre-mRNA-processing factor SLU7 [K12819]
  DHX15 (129077554): ATP-dependent RNA helicase DHX15 [K12820; EC 5.6.2.6]
  PRPF40A (129061714): pre-mRNA-processing factor 40 [K12821]
  PRPF40B (129084863): pre-mRNA-processing factor 40 [K12821]
  RBM25 (129065917): RNA-binding protein 25 [K12822]
  DDX5 (129070214): probable ATP-dependent RNA helicase DDX5 [K12823; EC 5.6.2.7]
  TCERG1 (129066573): transcription elongation regulator 1 [K12824]
  SF3A1 (129087500): splicing factor 3A subunit 1 [K12825]
  SF3A2 (129081183): splicing factor 3A subunit 2 [K12826]
  SF3A3 (129069323): splicing factor 3A subunit 3 [K12827]
  129065450: splicing factor 3B subunit 1 [K12828]
  SF3B1 (129065451): splicing factor 3B subunit 1 [K12828]
  SF3B2 (129068561): splicing factor 3B subunit 2 [K12829]
  SF3B3 (129075208): splicing factor 3B subunit 3 [K12830]
  SF3B4 (129071676): splicing factor 3B subunit 4 [K12831]
  SF3B5 (129067240): splicing factor 3B subunit 5 [K12832]
  SF3B6 (129067310): pre-mRNA branch site protein p14 [K12833]
  PHF5A (129077938): PHD finger-like domain-containing protein 5A [K12834]
  DDX42 (129070201): ATP-dependent RNA helicase DDX42 [K12835; EC 5.6.2.7]
  U2AF1 (129074852): splicing factor U2AF 35 kDa subunit [K12836]
  U2AF2 (129082600): splicing factor U2AF 65 kDa subunit [K12837]
  PUF60 (129084390): poly(U)-binding-splicing factor PUF60 [K12838]
  SMNDC1 (129077171): survival of motor neuron-related-splicing factor 30 [K12839]
  RBM17 (129087214): splicing factor 45 [K12840]
  CHERP (129074948): calcium homeostasis endoplasmic reticulum protein [K12841]
  U2SURP (129079900): U2-associated protein SR140 [K12842]
  PRPF3 (129071916): U4/U6 small nuclear ribonucleoprotein PRP3 [K12843]
  PRPF31 (129081537): U4/U6 small nuclear ribonucleoprotein PRP31 [K12844]
  SNU13 (129077866): NHP2-like protein 1 [K12845]
  SNRNP27 (129086855): U4/U6.U5 tri-snRNP-associated protein 3 [K12846]
  USP39 (129073963): U4/U6.U5 tri-snRNP-associated protein 2 [K12847]
  ZMAT2 (129066414): U4/U6.U5 tri-snRNP component SNU23 [K12848]
  PRPF38A (129070241): pre-mRNA-splicing factor 38A [K12849]
  129087140: pre-mRNA-splicing factor 38A [K12849]
  PRPF38B (129063644): pre-mRNA-splicing factor 38B [K12850]
  EFTUD2 (129086638): 116 kDa U5 small nuclear ribonucleoprotein component [K12852]
  SNRNP200 (129080464): pre-mRNA-splicing helicase BRR2 [K12854; EC 5.6.2.6]
  PRPF6 (129073848): pre-mRNA-processing factor 6 [K12855]
  PRPF8 (129070352): pre-mRNA-processing factor 8 [K12856]
  SNRNP40 (129069251): Prp8 binding protein [K12857]
  DDX23 (129084878): ATP-dependent RNA helicase DDX23/PRP28 [K12858; EC 5.6.2.7]
  TXNL4A (129078788): U5 snRNP protein, DIM1 family [K12859]
  CDC5L (129067494): cell division cycle 5-like protein [K12860]
  BCAS2 (129063928): pre-mRNA-splicing factor SPF27 [K12861]
  PLRG1 (129061618): pleiotropic regulator 1 [K12862]
  CWC15 (129085900): protein CWC15 [K12863]
  CTNNBL1 (129070714): beta-catenin-like protein 1 [K12864]
  PQBP1 (129065214): polyglutamine-binding protein 1 [K12865]
  WBP11 (129085000): WW domain-binding protein 11 [K12866]
  XAB2 (129064996): pre-mRNA-splicing factor SYF1 [K12867]
  SYF2 (129068990): pre-mRNA-splicing factor SYF2 [K12868]
  CRNKL1 (129070906): crooked neck [K12869]
  ISY1 (129081794): pre-mRNA-splicing factor ISY1 [K12870]
  RBM22 (129066543): pre-mRNA-splicing factor RBM22/SLT11 [K12872]
  BUD31 (129083850): bud site selection protein 31 [K12873]
  AQR (129064376): intron-binding protein aquarius [K12874]
  ACIN1 (129074131): apoptotic chromatin condensation inducer in the nucleus [K12875]
  RBM8A (129062019): RNA-binding protein 8A [K12876]
  MAGOH (129069776): protein mago nashi [K12877]
  129084710: protein mago nashi [K12877]
  MAGOHB (129084742): protein mago nashi [K12877]
  THOC1 (129078625): THO complex subunit 1 [K12878]
  129069238: THO complex subunit 2 [K12879]
  THOC2 (129073351): THO complex subunit 2 [K12879]
  THOC3 (129071691): THO complex subunit 3 [K12880]
  ALYREF (129086704): THO complex subunit 4 [K12881]
  NCBP1 (129079404): nuclear cap-binding protein subunit 1 [K12882]
  NCBP2 (129071788): nuclear cap-binding protein subunit 2 [K12883]
  NCBP2L (129076223): nuclear cap-binding protein subunit 2 [K12883]
  HNRNPC (129064410): heterogeneous nuclear ribonucleoprotein C1/C2 [K12884]
  RBMX (129075481): heterogeneous nuclear ribonucleoprotein G [K12885]
  HNRNPK (129078233): heterogeneous nuclear ribonucleoprotein K isoform X1 [K12886]
  HNRNPM (129078542): heterogeneous nuclear ribonucleoprotein M [K12887]
  HNRNPU (129073022): heterogeneous nuclear ribonucleoprotein U [K12888]
  129069682: serine/arginine-rich splicing factor 1 [K12890]
  SRSF1 (129080176): serine/arginine-rich splicing factor 1 [K12890]
  129065078: serine/arginine-rich splicing factor 2/8 [K12891]
  SRSF2 (129086554): serine/arginine-rich splicing factor 2/8 [K12891]
  129065163: serine/arginine-rich splicing factor 3 [K12892]
  SRSF3 (129067418): serine/arginine-rich splicing factor 3 [K12892]
  SRSF5 (129065932): serine/arginine-rich splicing factor 4/5/6 [K12893]
  SRSF4 (129069244): serine/arginine-rich splicing factor 4/5/6 [K12893]
  SRSF6 (129070688): serine/arginine-rich splicing factor 4/5/6 [K12893]
  SRSF7 (129066120): serine/arginine-rich splicing factor 7 [K12896]
  TRA2A (129063341): transformer-2 protein homolog alpha isoform X1 [K12897]
  TRA2B (129079852): transformer-2 protein homolog beta [K12897]
  129085847: LOW QUALITY PROTEIN: transformer-2 protein homolog beta-like [K12897]
  SRSF10 (129069175): serine\/arginine-rich splicing factor 10 isoform X1 [K12900]
  129076322: serine\/arginine-rich splicing factor 10-like [K12900]
  EIF4A3 (129086586): eukaryotic initiation factor 4A-III [K13025; EC 5.6.2.7]
  SF1 (129068597): splicing factor 1 [K13095]
  129073218: RNA-binding protein FUS [K13098]
  FUS (129078007): RNA-binding protein FUS isoform X1 [K13098]
  GPKOW (129065202): G patch domain and KOW motifs-containing protein [K13101]
  129065817: G patch domain and KOW motifs-containing protein [K13101]
  BUD13 (129085902): pre-mRNA-splicing factor CWC26 [K13106]
  RBMX2 (129073303): RNA-binding motif protein, X-linked 2 [K13107]
  SNIP1 (129069061): smad nuclear-interacting protein 1 [K13108]
  129080860: smad nuclear-interacting protein 1 [K13108]
  THOC5 (129087108): THO complex subunit 5 [K13174]
  THOC6 (129083628): THO complex subunit 6 [K13175]
  THOC7 (129087835): THO complex subunit 7 [K13176]
  129063588: U1 spliceosomal RNA [K14276]
  129063597: U2 spliceosomal RNA [K14277]
  129066772: U2 spliceosomal RNA [K14277]
  129070041: U2 spliceosomal RNA [K14277]
  129078514: U2 spliceosomal RNA [K14277]
  129078932: U2 spliceosomal RNA [K14277]
  129080798: U2 spliceosomal RNA [K14277]
  129087101: U2 spliceosomal RNA [K14277]
  129063989: U5 spliceosomal RNA [K14279]
  129069514: U5 spliceosomal RNA [K14279]
  129082230: U5 spliceosomal RNA [K14279]
  CASC3 (129087038): protein CASC3 [K14323]
  SRSF9 (129087413): serine/arginine-rich splicing factor 9 [K21123]
  CWC25 (129086919): pre-mRNA-splicing factor CWC25 [K28450]
  YJU2 (129067460): splicing factor YJU2 [K28527]
